Peptidoglycan recycling in Neokomagataea tanensis

Class: Cell wall biogenesis. Proteins placed by automatic annotation (unreviewed entries).

Member: anhydro-N-acetylmuramic acid kinase (EC 2.7.1.170). Genes: anmK (D5366_08245, A0A4Y6V9B2)
  1,6-anhydro-N-acetyl-beta-muramate + ATP + H2O = N-acetyl-D-muramate 6-phosphate + ADP + H(+) [RHEA:24952]
Member: N-acetylmuramic acid 6-phosphate etherase (EC 4.2.1.126). Genes: murQ (D5366_08240, A0A4Y6V966)
  N-acetyl-D-muramate 6-phosphate + H2O = N-acetyl-D-glucosamine 6-phosphate + (R)-lactate [RHEA:26410]
